# Timp4
Organism: Mus musculus (translated from human by orthology)
Identifier: Q9JHB3
Protein name: Metalloproteinase inhibitor 4

Regulation collected from pathway and interaction resources:
- Signalling regulators without a cited paper, each activates Timp4: Herpud1 [Wang]
- Ar (Androgen receptor) regulates transcription of Timp4 [HTRIdb; PMID 20610535]
- Esr1 (Estrogen receptor) induces transcription of Timp4 [ExTRI, GEREDB, NTNU.Curated, RegNetwork, TRED, DoRothEA confidence D; PMID 15273280]
- Binding partners, no direction known: Mmp14 [HPRD, Lit-BM-17; PMID 11178970, 12475252]; Mmp2 [HINT, HPRD, Lit-BM-17, SPIKE; PMID 12374789, 12475252, 9182583, 16189514]